Organism: Sphingomonas palmae. Proteins placed by automatic annotation (unreviewed entries).

Sub-pathway: UDP-alpha-D-glucuronate from UDP-alpha-D-glucose
Step 1 of 1: UDP-glucose 6-dehydrogenase (EC 1.1.1.22). Genes: SAMN05216382_2116 (A0A1H7R3N2)
  UDP-alpha-D-glucose + 2 NAD(+) + H2O = UDP-alpha-D-glucuronate + 2 NADH + 3 H(+) [RHEA:23596]

Pathway: UDP-alpha-D-glucuronate biosynthesis (nucleotide-sugar biosynthesis) in Sphingomonas palmae.
